L-leucine biosynthesis in Helicobacter canis NCTC 12740

Class: Amino-acid biosynthesis. Proteins placed by automatic annotation (unreviewed entries).

Sub-pathway: L-leucine from 3-methyl-2-oxobutanoate
Step 1 of 4: 2-isopropylmalate synthase (EC 2.3.3.13). Genes: leuA (HMPREF2087_00193, V8CIT5)
  3-methyl-2-oxobutanoate + acetyl-CoA + H2O = (2S)-2-isopropylmalate + CoA + H(+) [RHEA:21524]
Step 2 of 4: 3-isopropylmalate dehydratase (EC 4.2.1.33). Genes: leuD (HMPREF2087_01485, V8CEY1), leuC (HMPREF2087_00353, V8CKA8)
  (2R,3S)-3-isopropylmalate = (2S)-2-isopropylmalate [RHEA:32287]
Step 3 of 4: 3-isopropylmalate dehydrogenase (EC 1.1.1.85). Genes: leuB (HMPREF2087_01486, V8CE11)
  (2R,3S)-3-isopropylmalate + NAD(+) = 4-methyl-2-oxopentanoate + CO2 + NADH [RHEA:32271]
Step 4 of 4: branched-chain-amino-acid transaminase (EC 2.6.1.42). Genes: ilvE (HMPREF2087_00470, V8CKE4)
  L-isoleucine + 2-oxoglutarate = (S)-3-methyl-2-oxopentanoate + L-glutamate [RHEA:24801]
  L-valine + 2-oxoglutarate = 3-methyl-2-oxobutanoate + L-glutamate [RHEA:24813]
  L-leucine + 2-oxoglutarate = 4-methyl-2-oxopentanoate + L-glutamate [RHEA:18321]
